A KEGG organism pathway
Organism: Staphylococcus epidermidis RP62A (MRSE) (Prokaryotes > Bacteria > Bacilli > Staphylococcus)
Genes are placed on KEGG's reference pathway by orthology. The organism may not use every step.

Reactions:
D-Xylulose <=> D-Xylulose 5-phosphate. ATP + D-Xylulose <=> ADP + D-Xylulose 5-phosphate (R01639, EC 2.7.1.17). Catalysed by xylulokinase: xylB (SERP2099).
D-Glucose 1-phosphate => UDP-glucose. UTP + D-Glucose 1-phosphate <=> Diphosphate + UDP-glucose (R00289, EC 2.7.7.9). Catalysed by UTP--glucose-1-phosphate uridylyltransferase: galU (SERP2056).
D-Ribulose 5-phosphate <=> D-Xylulose 5-phosphate (R01529, EC 5.1.3.1). Catalysed by ribulose-phosphate 3-epimerase: rpe (SERP0788).
D-Ribitol 5-phosphate <=> D-Ribulose 5-phosphate. D-Ribitol 5-phosphate + NADP+ <=> D-Ribulose 5-phosphate + NADPH + H+ (R01525, EC 1.1.1.405). Catalysed by ribitol-5-phosphate 2-dehydrogenase (NADP+): SERP0197.
D-Ribulose <=> D-Ribulose 5-phosphate. ATP + D-Ribulose <=> ADP + D-Ribulose 5-phosphate (R01526, EC 2.7.1.16). Catalysed by L-ribulokinase: SERP1927.
L-Ribulose <=> L-Ribulose 5-phosphate. ATP + L-Ribulose <=> ADP + L-Ribulose 5-phosphate (R02439, EC 2.7.1.16). Catalysed by L-ribulokinase: SERP1927.
D-Ribitol 5-phosphate <=> CDP-ribitol. CTP + D-Ribitol 5-phosphate <=> Diphosphate + CDP-ribitol (R02921, EC 2.7.7.40). Catalysed by D-ribitol-5-phosphate cytidylyltransferase: SERP0196.

The pathway described above: Pentose and glucuronate interconversions - Staphylococcus epidermidis RP62A (MRSE)
KEGG pathway ser00040
Class: Metabolism > Carbohydrate metabolism
